Coenzyme metabolism > chlorophyll metabolism > chlorophyll biosynthesis > Mg-protoporphyrin IX monomethylester cyclase complex > scaffolding component LCAA
Aquilegia oxysepala, MapMan bin assignment (PLAZA 5.0)

Identifier: 7.13.1.3.2
Parent bin: Coenzyme metabolism > chlorophyll metabolism > chlorophyll biosynthesis > Mg-protoporphyrin IX monomethylester cyclase complex

Genes assigned to this bin (2):
- Aqoxy2G00686
- Aqoxy392s001
